Organism: Gordonia alkanivorans CGMCC 6845. Proteins placed by automatic annotation (unreviewed entries).

Sub-pathway: S-adenosyl-L-methionine from L-methionine
Step 1 of 1: methionine adenosyltransferase (EC 2.5.1.6). Genes: metK (V525_13020, W9DDC0)
  L-methionine + ATP + H2O = S-adenosyl-L-methionine + phosphate + diphosphate [RHEA:21080]

Pathway: S-adenosyl-L-methionine biosynthesis (amino-acid biosynthesis) in Gordonia alkanivorans CGMCC 6845.
